L-valine degradation in Roseivivax marinus

Class: Amino-acid degradation. Proteins placed by automatic annotation (unreviewed entries).

Member: 3-hydroxyisobutyrate dehydrogenase (EC 1.1.1.31). Genes: ATO8_02235 (W4HQH9)
  3-hydroxy-2-methylpropanoate + NAD(+) = 2-methyl-3-oxopropanoate + NADH + H(+) [RHEA:17681]
